Organism: Chlamydomonas reinhardtii
Source: MapMan bin assignment (MapMan 3, JGI v5.5)

Genes assigned to this bin (1):
- CHLRE_01g023600v5 (uncharacterized protein)

MapMan bin: misc > alcohol dehydrogenases > cinnamyl alcohol dehydrogenase;misc > alcohol dehydrogenases
Parent bin: misc > alcohol dehydrogenases > cinnamyl alcohol dehydrogenase;misc
